phaeogem Chordaria linearis: Entner-Doudoroff pathway II (non-phosphorylative)
Organism: Chordaria linearis
4 reactions and 14 genes.

reaction | equation | compartment | EC | gene rule | PMID
2PGADEHYDRAT-RXN: 2-Phospho-D-glycerate hydro-lyase | 2-phospho-D-glycerate ⇌ phosphoenolpyruvate + H2O | cytosol | - | (C_linearis_contig8_15537_1) or (C_linearis_contig4_9927_1) or (C_linearis_contig3_7690_1) | -
PEPDEPHOS-RXN: ATP:pyruvate O2-phosphotransferase | H+ + phosphoenolpyruvate + ADP → pyruvate + ATP | cytosol | - | (C_linearis_contig4_9926_1) or (C_linearis_contig80_15888_1) or (C_linearis_contig28_7069_1) or (C_linearis_contig15_3370_1) or (C_linearis_contig28_7070_1) | -
GLUCOSE-1-DEHYDROGENASE-NADP+-RXN: beta-D-Glucose:NADP+ 1-oxoreductase | D-glucopyranose + NADP+ → D-glucono-1,5-lactone + NADPH + H+ | cytosol | - | C_linearis_contig16_3564_1 | -
GLUCONOLACT-RXN: D-Glucono-1,5-lactone lactonohydrolase | D-glucono-1,5-lactone + H2O → H+ + D-gluconate | cytosol | - | (C_linearis_contig25_6321_1) or (C_linearis_contig52_12116_1) or (C_linearis_contig17_4058_1) or (C_linearis_contig7_14410_1) or (C_linearis_contig1_217_1) | -

Genes: C_linearis_contig8_15537_1, C_linearis_contig4_9927_1, C_linearis_contig3_7690_1, C_linearis_contig25_6321_1, C_linearis_contig52_12116_1, C_linearis_contig17_4058_1, C_linearis_contig7_14410_1, C_linearis_contig1_217_1, C_linearis_contig16_3564_1, C_linearis_contig4_9926_1, C_linearis_contig80_15888_1, C_linearis_contig28_7069_1, C_linearis_contig15_3370_1, C_linearis_contig28_7070_1